Organism: Vespula pensylvanica. Proteins placed by automatic annotation (unreviewed entries).

Sub-pathway: malonyl-CoA from acetyl-CoA
Step 1 of 1: biotin carboxylase (EC 6.3.4.14); acetyl-CoA carboxylase (EC 6.4.1.2). Genes: H0235_004469 (A0A834P8F9)
  N(6)-biotinyl-L-lysyl-[protein] + hydrogencarbonate + ATP = N(6)-carboxybiotinyl-L-lysyl-[protein] + ADP + phosphate + H(+) [RHEA:13501]
  hydrogencarbonate + acetyl-CoA + ATP = malonyl-CoA + ADP + phosphate + H(+) [RHEA:11308]

Pathway: malonyl-CoA biosynthesis (lipid metabolism) in Vespula pensylvanica.
